Phenylalanine metabolism - Moraxella bovis
KEGG pathway mboi00360
Organism: Moraxella bovis (Prokaryotes > Bacteria > other Gammaproteobacteria > Moraxella)
Derived from the reference map by orthology, which does not show that the pathway is active here.
Class: Metabolism > Amino acid metabolism

Reactions
- Phenylpyruvate <=> L-Phenylalanine. L-Phenylalanine + 2-Oxoglutarate <=> Phenylpyruvate + L-Glutamate (R00694, EC 2.6.1.57, 2.6.1.9). Catalysed by histidinol-phosphate aminotransferase: DQF64_00575; aromatic-amino-acid transaminase: DQF64_13805.
- D-Phenylalanine => Phenylpyruvate. D-Phenylalanine + H2O + Quinone <=> Phenylpyruvate + Ammonia + Hydroquinone (R01374, EC 1.4.5.1). Catalysed by D-amino-acid dehydrogenase: DQF64_05375.
- L-Phenylalanine => N-Acetyl-L-phenylalanine. Acetyl-CoA + L-Phenylalanine <=> CoA + N-Acetyl-L-phenylalanine (R00693, EC 2.3.1.53). Catalysed by L-phenylalanine/L-methionine N-acetyltransferase: DQF64_13575.
